MapMan bin: 18 > 3 > 3 > 3 > 4
Species: Solanum tuberosum
Database: MapMan bin assignment (Mercator4 v7, UniTato)
Identifier: 18.3.3.3.4
Parent bin: Protein modification > lipidation > Cys-linked prenylation > postprenylation processing

Genes assigned to this bin (1):
- Soltu.DM.04G005230
